Sntg1
Organism: Rattus norvegicus (translated from human by orthology)
Identifier: F1M2M1

Regulation collected from pathway and interaction resources:
- Tgfbr1 acts on Sntg1 [HPRD, PhosphoPoint; PMID 15761153]
- A0A0G2JSI8 regulates transcription of Sntg1 [HTRIdb; PMID 20610535]
- Binding partners, no direction known: Dmd [HINT, HPRD; PMID 10747910, 11352924, 33961781]; Dtna [HINT, HPRD; PMID 10747910, 33961781]; Dtnb [HINT, HPRD; PMID 10747910, 33961781]